Pathway: Glycolysis / Gluconeogenesis - Lawsonibacter asaccharolyticus
KEGG pathway lasa00010
Organism: Lawsonibacter asaccharolyticus (Prokaryotes > Bacteria > Clostridia > Lawsonibacter)
The steps and any description are KEGG's general ones. This genome's genes are matched to them by orthology.
Class: Metabolism > Carbohydrate metabolism

[Glycolysis (Embden-Meyerhof pathway), glucose => pyruvate (module M00001, complete in this genome)]
1. alpha-D-Glucose => alpha-D-Glucose 6-phosphate. ATP + alpha-D-Glucose <=> ADP + alpha-D-Glucose 6-phosphate (R01786, EC 2.7.1.2). Catalysed by glucokinase: L9O85_10120.
2. alpha-D-Glucose 6-phosphate <=> D-Fructose 6-phosphate (R13199, EC 5.3.1.9). Catalysed by glucose-6-phosphate isomerase: L9O85_14305.
3. D-Fructose 6-phosphate => D-Fructose 1,6-bisphosphate. ATP + D-Fructose 6-phosphate <=> ADP + D-Fructose 1,6-bisphosphate (R00756, EC 2.7.1.11). Catalysed by 6-phosphofructokinase 1: pfkA (L9O85_11400); ATP-dependent phosphofructokinase / diphosphate-dependent phosphofructokinase: L9O85_07355.
4. D-Fructose 1,6-bisphosphate <=> Glycerone phosphate + D-Glyceraldehyde 3-phosphate (R01068, EC 4.1.2.13). Catalysed by fructose-bisphosphate aldolase, class II: fba (L9O85_07360).
5. Glycerone phosphate <=> D-Glyceraldehyde 3-phosphate. D-Glyceraldehyde 3-phosphate <=> Glycerone phosphate (R01015, EC 5.3.1.1). Catalysed by triosephosphate isomerase (TIM): tpiA (L9O85_13925).
6. D-Glyceraldehyde 3-phosphate <=> 3-Phospho-D-glyceroyl phosphate. D-Glyceraldehyde 3-phosphate + Orthophosphate + NAD+ <=> 3-Phospho-D-glyceroyl phosphate + NADH + H+ (R01061, EC 1.2.1.12). Catalysed by glyceraldehyde 3-phosphate dehydrogenase (phosphorylating): gap (L9O85_00180).
7. 3-Phospho-D-glyceroyl phosphate <=> 3-Phospho-D-glycerate. ATP + 3-Phospho-D-glycerate <=> ADP + 3-Phospho-D-glyceroyl phosphate (R01512, EC 2.7.2.3). Catalysed by phosphoglycerate kinase: L9O85_13930.
8. 3-Phospho-D-glycerate <=> 2-Phospho-D-glycerate. 2-Phospho-D-glycerate <=> 3-Phospho-D-glycerate (R01518, EC 5.4.2.12). Catalysed by 2,3-bisphosphoglycerate-independent phosphoglycerate mutase: gpmI (L9O85_13920).
9. 2-Phospho-D-glycerate <=> Phosphoenolpyruvate. 2-Phospho-D-glycerate <=> Phosphoenolpyruvate + H2O (R00658, EC 4.2.1.11). Catalysed by enolase 1/2/3: eno (L9O85_13915).
10. Phosphoenolpyruvate => Pyruvate. ATP + Pyruvate <=> ADP + Phosphoenolpyruvate (R00200, EC 2.7.1.40). Catalysed by pyruvate kinase: pyk (L9O85_11205).

[Further reactions]
- Oxaloacetate => Phosphoenolpyruvate. ATP + Oxaloacetate <=> ADP + Phosphoenolpyruvate + CO2 (R00341, EC 4.1.1.49). Catalysed by phosphoenolpyruvate carboxykinase (ATP): pckA (L9O85_07050).
- Pyruvate <=> Acetyl-CoA. 2 Reduced ferredoxin + Acetyl-CoA + CO2 + 2 H+ <=> 2 Oxidized ferredoxin + Pyruvate + CoA (R01196, EC 1.2.7.1). Catalysed by pyruvate-ferredoxin/flavodoxin oxidoreductase: nifJ (L9O85_13020).
- beta-D-Glucose => beta-D-Glucose 6-phosphate. ATP + beta-D-Glucose <=> ADP + beta-D-Glucose 6-phosphate (R01600, EC 2.7.1.2). Catalysed by glucokinase: L9O85_10120.
- alpha-D-Glucose 6-phosphate <=> beta-D-Glucose 6-phosphate (R02739, EC 5.3.1.9). Catalysed by glucose-6-phosphate isomerase: L9O85_14305.
- alpha-D-Glucose 6-phosphate <=> beta-D-Fructose 6-phosphate (R02740, EC 5.3.1.9). Catalysed by glucose-6-phosphate isomerase: L9O85_14305.
- D-Fructose 6-phosphate <=> D-Fructose 1,6-bisphosphate. Diphosphate + D-Fructose 6-phosphate <=> Orthophosphate + D-Fructose 1,6-bisphosphate (R00764, EC 2.7.1.90). Catalysed by ATP-dependent phosphofructokinase / diphosphate-dependent phosphofructokinase: L9O85_07355.
- Pyruvate <=> Phosphoenolpyruvate. ATP + Pyruvate + Orthophosphate <=> AMP + Phosphoenolpyruvate + Diphosphate (R00206, EC 2.7.9.1). Catalysed by pyruvate, orthophosphate dikinase: ppdK (L9O85_02760).
- Acetaldehyde <=> Acetate. Acetaldehyde + NAD+ + H2O <=> Acetate + NADH + H+ (R00710, EC 1.2.1.3). Catalysed by aldehyde dehydrogenase (NAD+): L9O85_06235.
- Ethanol <=> Acetaldehyde. Ethanol + NAD+ <=> Acetaldehyde + NADH + H+ (R00754, EC 1.1.1.1). Catalysed by acetaldehyde dehydrogenase / alcohol dehydrogenase: adhE (L9O85_02710).
- D-Glucose 1-phosphate <=> alpha-D-Glucose 6-phosphate (R00959, EC 5.4.2.2). Catalysed by phosphoglucomutase: L9O85_01890, L9O85_12235.

[Modules complete in this genome]
- Glycolysis, core module involving three-carbon compounds (M00002)
- Glycolysis (Embden-Meyerhof pathway), glucose => pyruvate (M00001)
- Pyruvate oxidation, pyruvate => acetyl-CoA (M00307)
